Lipid IV(A) biosynthesis in Leptospira gomenensis

Class: Glycolipid biosynthesis. Proteins placed by automatic annotation (unreviewed entries).

Sub-pathway: lipid IV(A) from (3R)-3-hydroxytetradecanoyl-[acyl-carrier-protein] and UDP-N-acetyl-alpha-D-glucosamine
Step 2 of 6: UDP-3-O-acyl-N-acetylglucosamine deacetylase (EC 3.5.1.108). Genes: lpxC (EHQ17_00915, A0A5F1YFU9)
  a UDP-3-O-[(3R)-3-hydroxyacyl]-N-acetyl-alpha-D-glucosamine + H2O = a UDP-3-O-[(3R)-3-hydroxyacyl]-alpha-D-glucosamine + acetate [RHEA:67816]
Step 6 of 6: tetraacyldisaccharide 4'-kinase (EC 2.7.1.130). Genes: lpxK (EHQ17_07920, A0A5F1YXU7)
  a lipid A disaccharide + ATP = a lipid IVA + ADP + H(+) [RHEA:67840]
